Vitamins and Cofactor Biosynthesis in Nitrococcus mobilis Nb 231
Subsystem of EMBL GEMs Nitrococcus mobilis Nb 231, a genome-scale metabolic model of Nitrococcus mobilis Nb 231. It holds 6 reactions and 4 genes.
The model file names no subsystems; reactions are grouped by the subsystem or pathway that their identifiers have in BiGG, VMH, KEGG or MetaCyc, so a group may be only a fragment of its pathway.

- Coenzyme A + H2O -> 2 H+ + Pantetheine 4'-phosphate + Adenosine 3',5'-bisphosphate in the cytosol. Acyl Carrier Protein Synthase (EC 3.6.1.-), encoded by WP_005000619.1.
- 4-Amino-5-hydroxymethyl-2-methylpyrimidine + CTP -> 4-Amino-2-methyl-5-phosphomethylpyrimidine + CDP + H+ in the cytosol. Hydroxymethylpyrimidine kinase (CTP), encoded by WP_040661944.1.
- 4-Amino-5-hydroxymethyl-2-methylpyrimidine + UTP -> 4-Amino-2-methyl-5-phosphomethylpyrimidine + H+ + UDP in the cytosol. Hydroxymethylpyrimidine kinase (UTP), encoded by WP_040661944.1.
- 4-Amino-5-hydroxymethyl-2-methylpyrimidine + GTP -> 4-Amino-2-methyl-5-phosphomethylpyrimidine + GDP + H+ in the cytosol. Hydroxymethylpyrimidine kinase (GTP), encoded by WP_040661944.1.
- 2-C-methyl-D-erythritol 2,4-cyclodiphosphate + H+ + Ferredoxin (reduced form 4:2) -> 1-hydroxy-2-methyl-2-(E)-butenyl 4-diphosphate + H2O + Ferredoxin (oxidized form 4:2) in the cytosol. 2C-methyl-D-erythritol 2,4 cyclodiphosphate dehydratase, encoded by WP_040663479.1.
- D-4'-Phosphopantothenate + CTP + L-Cysteine -> N-((R)-4-Phosphopantothenoyl)-L-cysteine + CDP + H+ + Phosphate in the cytosol. Phosphopantothenate-cysteine ligase (EC 6.3.2.5), encoded by WP_005002586.1.